# HIF-1 signaling pathway - Arvicanthis niloticus (African grass rat)
KEGG pathway anu04066
Organism: Arvicanthis niloticus (African grass rat) (Eukaryotes > Animals > Mammals > Rodents)
Genes are placed on KEGG's reference pathway by orthology. The organism may not use every step.
Class: Environmental Information Processing > Signal transduction

[Interactions and regulation (reference wiring, genes placed by orthology)]
Il6 activates Il6r.
Il6r indirectly activates Stat3.
Stat3 induces expression of Hif1a.
Ifng activates Ifngr1/Ifngr2.
Ifngr1/Ifngr2 indirectly activates Rela/Nfkb1.
Rela/Nfkb1 induces expression of Hif1a.
Ins group (Ins, Egf, Igf1, 117723507 [INS]) activates Insr group (Insr, Egfr, Igf1r, Erbb2).
Insr group indirectly activates Map2k1/Map2k2 and Pik3cb group (Pik3cb, Pik3ca, Pik3cd, Pik3r3, Pik3r2, Pik3r1).
Map2k1/Map2k2 activates Mapk3/Mapk1.
Mapk3/Mapk1 activates Mknk2/Mknk1.
Mapk3/Mapk1 inhibits Eif4ebp1.
Mknk2/Mknk1 activates Eif4e/Eif4e1b/Eif4e2.
Eif4ebp1 inhibits Eif4e/Eif4e1b/Eif4e2.
Pik3cb group activates Akt1/Akt2/Akt3.
Akt1/Akt2/Akt3 indirectly activates Mtor.
Mtor activates Rps6kb1/Rps6kb2.
Mtor inhibits Eif4ebp1.
Rps6kb1/Rps6kb2 activates Rps6.
Lipopolysaccharide activates Tlr4.
Tlr4 indirectly activates Rela/Nfkb1.
The complex of Vhl + Rbx1 + Elob group (Elob, 117693415 [ELOB], 117695486 [ELOB], 117696130 [ELOB], 117710248 [ELOB], 117713955 [ELOB]) + Eloc group (Eloc, 117693521 [ELOC], 117710815 [ELOC], 117714895 [ELOC], 117716108 [ELOC], 117721292 [ELOC], 117721706 [ELOC]) inhibits Hif1a by ubiquitination.
Nitric oxide inhibits Egln2/Egln3/Egln1.
Egln2/Egln3/Egln1 activates Hif1a.
Oxygen activates Egln2/Egln3/Egln1.
Fe2+ activates Egln2/Egln3/Egln1.
The complex of Arnt + Crebbp/Ep300 + Hif1a induces expression of Timp1, Ltbr, Epo, Tfrc, Vegfa, Flt1, Egf, Serpine1, Angpt1/Angpt2/Angpt4, Tek, Edn1, Nos2, Nos3, Hmox1, Nppa, Slc2a1, Pdk1, Hk3 group (Hk3, Hk2, Hkdc1, Hk1), Pfkp/Pfkm/Pfkl, Gapdh group (Gapdh, 117694695 [GAPDH], 117695462 [GAPDH], 117697274 [GAPDH], 117697408 [GAPDH], 117698962 [GAPDH], 117699471 [GAPDH], 117699526 [GAPDH], 117701099 [GAPDH], 117702086 [GAPDH], 117707390 [GAPDH], 117710610 [GAPDH], 117710802 [GAPDH], 117716610 [GAPDH], 117716857 [GAPDH], 117717366 [GAPDH], 117721598 [GAPDH], 117722455 [GAPDH], 117724639 [GAPDH]), Aldoa group (Aldoa, Aldob, Aldoc, 117717009 [ALDO]), Pgk1/Pgk2/117713479 [PGK], Pfkfb3, Ldha group (Ldha, Ldhb, 117700043 [LDH], 117704444 [LDH], 117712847 [LDH], 117717083 [LDH], 143440082 [LDH]), Bcl2, Cdkn1a/Cdkn1b and Eno1 group (Eno1, Eno3, Eno2, 117702263 [ENO1_2_3], 117711680 [ENO1_2_3], 117715773 [ENO1_2_3]).
Ascorbate activates Egln2/Egln3/Egln1.
2-Oxoglutarate activates Egln2/Egln3/Egln1.
Cybb activates Superoxide.
Superoxide activates Plcg1/Plcg2.
Plcg1/Plcg2 activates Diacylglycerol and D-myo-Inositol 1,4,5-trisphosphate.
Diacylglycerol activates Prkca/Prkcb/Prkcg.
Prkca/Prkcb/Prkcg activates Mtor.
Prkca/Prkcb/Prkcg inhibits Egln2/Egln3/Egln1.
Calcium cation activates Camk2g group (Camk2g, Camk2d, Camk2b, Camk2a).
Camk2g group activates Crebbp/Ep300.
Pdk1 inhibits Pdha1 group (Pdha1, Pdha2, Pdhb, 117700952 [PDHA], 117701853 [PDHA]) by phosphorylation.

[Genes]
117700043: L-lactate dehydrogenase A-like 6A isoform X1 [K00016; EC 1.1.1.27]
117704444: L-lactate dehydrogenase A chain-like [K00016; EC 1.1.1.27]
Ldha (117708312): L-lactate dehydrogenase A chain [K00016; EC 1.1.1.27]
117712847: L-lactate dehydrogenase C chain isoform X1 [K00016; EC 1.1.1.27]
Ldhb (117714782): L-lactate dehydrogenase B chain [K00016; EC 1.1.1.27]
117717083: L-lactate dehydrogenase A chain-like [K00016; EC 1.1.1.27]
143440082: L-lactate dehydrogenase A-like 6A [K00016; EC 1.1.1.27]
117694695: glyceraldehyde-3-phosphate dehydrogenase-like isoform X1 [K00134; EC 1.2.1.12]
117695462: glyceraldehyde-3-phosphate dehydrogenase-like isoform X1 [K00134; EC 1.2.1.12]
117697274: glyceraldehyde-3-phosphate dehydrogenase-like isoform X1 [K00134; EC 1.2.1.12]
117697408: glyceraldehyde-3-phosphate dehydrogenase-like [K00134; EC 1.2.1.12]
117698962: glyceraldehyde-3-phosphate dehydrogenase isoform X1 [K00134; EC 1.2.1.12]
117699471: glyceraldehyde-3-phosphate dehydrogenase isoform X1 [K00134; EC 1.2.1.12]
117699526: glyceraldehyde-3-phosphate dehydrogenase-like [K00134; EC 1.2.1.12]
117701099: glyceraldehyde-3-phosphate dehydrogenase-like [K00134; EC 1.2.1.12]
117702086: glyceraldehyde-3-phosphate dehydrogenase-like [K00134; EC 1.2.1.12]
117707390: glyceraldehyde-3-phosphate dehydrogenase-like [K00134; EC 1.2.1.12]
117710610: glyceraldehyde-3-phosphate dehydrogenase-like [K00134; EC 1.2.1.12]
117710802: glyceraldehyde-3-phosphate dehydrogenase-like [K00134; EC 1.2.1.12]
Gapdh (117715748): glyceraldehyde-3-phosphate dehydrogenase [K00134; EC 1.2.1.12]
117716610: glyceraldehyde-3-phosphate dehydrogenase-like isoform X1 [K00134; EC 1.2.1.12]
117716857: glyceraldehyde-3-phosphate dehydrogenase-like [K00134; EC 1.2.1.12]
117717366: glyceraldehyde-3-phosphate dehydrogenase-like [K00134; EC 1.2.1.12]
117721598: glyceraldehyde-3-phosphate dehydrogenase-like [K00134; EC 1.2.1.12]
117722455: glyceraldehyde-3-phosphate dehydrogenase-like [K00134; EC 1.2.1.12]
117724639: glyceraldehyde-3-phosphate dehydrogenase-like [K00134; EC 1.2.1.12]
Pdha1 (117694157): pyruvate dehydrogenase E1 component subunit alpha, somatic form, mitochondrial isoform X1 [K00161; EC 1.2.4.1]
117700952: LOW QUALITY PROTEIN: pyruvate dehydrogenase E1 component subunit alpha, somatic form, mitochondrial-like [K00161; EC 1.2.4.1]
117701853: LOW QUALITY PROTEIN: pyruvate dehydrogenase E1 component subunit alpha, somatic form, mitochondrial-like [K00161; EC 1.2.4.1]
Pdha2 (117707610): pyruvate dehydrogenase E1 component subunit alpha, testis-specific form, mitochondrial [K00161; EC 1.2.4.1]
Pdhb (117705012): pyruvate dehydrogenase E1 component subunit beta, mitochondrial [K00162; EC 1.2.4.1]
Hmox1 (117723006): heme oxygenase 1 [K00510; EC 1.14.14.18]
Hk3 (117713920): hexokinase-3 isoform X1 [K00844; EC 2.7.1.1]
Hk2 (117715071): LOW QUALITY PROTEIN: hexokinase-2 [K00844; EC 2.7.1.1]
Hkdc1 (117724458): hexokinase HKDC1 [K00844; EC 2.7.1.1]
Hk1 (117724695): hexokinase-1 isoform X3 [K00844; EC 2.7.1.1]
Pfkp (117713608): ATP-dependent 6-phosphofructokinase, platelet type isoform X1 [K00850; EC 2.7.1.11]
Pfkm (117719354): ATP-dependent 6-phosphofructokinase, muscle type [K00850; EC 2.7.1.11]
Pfkl (117724408): ATP-dependent 6-phosphofructokinase, liver type [K00850; EC 2.7.1.11]
Pik3cb (117693421): phosphatidylinositol 4,5-bisphosphate 3-kinase catalytic subunit beta isoform [K00922; EC 2.7.1.153]
Pik3ca (117706649): phosphatidylinositol 4,5-bisphosphate 3-kinase catalytic subunit alpha isoform [K00922; EC 2.7.1.153]
Pik3cd (117708986): phosphatidylinositol 4,5-bisphosphate 3-kinase catalytic subunit delta isoform isoform X1 [K00922; EC 2.7.1.153]
Pgk1 (117694130): phosphoglycerate kinase 1 [K00927; EC 2.7.2.3]
117713479: LOW QUALITY PROTEIN: phosphoglycerate kinase 1-like [K00927; EC 2.7.2.3]
Pgk2 (117722620): phosphoglycerate kinase 2 [K00927; EC 2.7.2.3]
Pfkfb3 (117713715): 6-phosphofructo-2-kinase/fructose-2,6-bisphosphatase 3 isoform X3 [K01103; EC 2.7.1.105, 3.1.3.46]
Plcg1 (117703352): 1-phosphatidylinositol 4,5-bisphosphate phosphodiesterase gamma-1 [K01116; EC 3.1.4.11]
Aldoa (117693513): fructose-bisphosphate aldolase A isoform X1 [K01623; EC 4.1.2.13]
Aldob (117709126): fructose-bisphosphate aldolase B [K01623; EC 4.1.2.13]
Aldoc (117711394): fructose-bisphosphate aldolase C [K01623; EC 4.1.2.13]
117717009: fructose-bisphosphate aldolase A-like [K01623; EC 4.1.2.13]
117702263: beta-enolase [K01689; EC 4.2.1.11]
Eno1 (117708338): alpha-enolase [K01689; EC 4.2.1.11]
Eno3 (117710670): beta-enolase [K01689; EC 4.2.1.11]
117711680: LOW QUALITY PROTEIN: alpha-enolase-like [K01689; EC 4.2.1.11]
Eno2 (117714771): gamma-enolase [K01689; EC 4.2.1.11]
117715773: alpha-enolase-like [K01689; EC 4.2.1.11]
Bcl2 (117716348): apoptosis regulator Bcl-2 isoform X1 [K02161]
Nfkb1 (117707042): nuclear factor NF-kappa-B p105 subunit isoform X1 [K02580]
Pik3r3 (117708961): phosphatidylinositol 3-kinase regulatory subunit gamma isoform X1 [K02649]
Pik3r2 (117721973): phosphatidylinositol 3-kinase regulatory subunit beta isoform X1 [K02649]
Pik3r1 (117723761): phosphatidylinositol 3-kinase regulatory subunit alpha isoform X2 [K02649]
Prkca (117709948): protein kinase C alpha type isoform X1 [K02677; EC 2.7.11.13]
Rps6 (117708970): small ribosomal subunit protein eS6 [K02991]
Ltbr (117714951): lymphotoxin beta receptor TNFR superfamily member 3 [K03159]
Eif4e (117706990): eukaryotic translation initiation factor 4E [K03259]
Eif4e1b (117714026): eukaryotic translation initiation factor 4E type 1B isoform X1 [K03259]
Eif4e2 (117722342): eukaryotic translation initiation factor 4E type 2 isoform X1 [K03259]
Rbx1 (117719097): E3 ubiquitin-protein ligase RBX1 [K03868; EC 2.3.2.32]
Cul2 (117713834): cullin-2 [K03870]
Vhl (117715488): von Hippel-Lindau disease tumor suppressor [K03871]
117693521: elongin-C-like [K03872]
Eloc (117698724): elongin-C [K03872]
117710815: elongin-C-like [K03872]
117714895: elongin-C-like [K03872]
117716108: elongin-C-like [K03872]
117721292: elongin-C-like [K03872]
117721706: elongin-C [K03872]
Eloc (143438601): elongin-C [K03872]
117693415: elongin-B-like [K03873]
117695486: elongin-B-like [K03873]
117696130: elongin-B-like [K03873]
117710248: elongin-B-like [K03873]
Elob (117710666): elongin-B [K03873]
117713955: elongin-B-like [K03873]
Serpine1 (117698004): plasminogen activator inhibitor 1 [K03982]
Egf (117707556): pro-epidermal growth factor isoform X1 [K04357]
Egfr (117712744): epidermal growth factor receptor [K04361; EC 2.7.10.1]
Map2k1 (117699009): dual specificity mitogen-activated protein kinase kinase 1 [K04368; EC 2.7.12.2]
Map2k1 (143439404): dual specificity mitogen-activated protein kinase kinase 1 [K04368; EC 2.7.12.2]
Map2k2 (117696143): dual specificity mitogen-activated protein kinase kinase 2 isoform X1 [K04369; EC 2.7.12.2]
Map2k2 (143435803): dual specificity mitogen-activated protein kinase kinase 2 isoform X1 [K04369; EC 2.7.12.2]
Mapk3 (117693439): mitogen-activated protein kinase 3 [K04371; EC 2.7.11.24]
Mapk1 (117717711): mitogen-activated protein kinase 1 [K04371; EC 2.7.11.24]
Mknk2 (117696340): MAP kinase-interacting serine/threonine-protein kinase 2 [K04372; EC 2.7.11.1]
Mknk1 (117708566): MAP kinase-interacting serine/threonine-protein kinase 1 isoform X2 [K04372; EC 2.7.11.1]
Mknk2 (143435829): MAP kinase-interacting serine/threonine-protein kinase 2 [K04372; EC 2.7.11.1]
Akt1 (117697536): RAC-alpha serine/threonine-protein kinase isoform X1 [K04456; EC 2.7.11.1]
Akt2 (117706636): RAC-beta serine/threonine-protein kinase isoform X1 [K04456; EC 2.7.11.1]
Akt3 (117721481): RAC-gamma serine/threonine-protein kinase isoform X1 [K04456; EC 2.7.11.1]
Akt1 (143436721): RAC-alpha serine/threonine-protein kinase [K04456; EC 2.7.11.1]
Crebbp (117710697): CREB-binding protein isoform X1 [K04498; EC 2.3.1.48]
Ep300 (117718741): histone acetyltransferase p300 isoform X1 [K04498; EC 2.3.1.48]
Camk2g (117705311): calcium/calmodulin-dependent protein kinase type II subunit gamma isoform X1 [K04515; EC 2.7.11.17]
Camk2d (117707719): calcium/calmodulin-dependent protein kinase type II subunit delta isoform X1 [K04515; EC 2.7.11.17]
Camk2b (117713012): calcium/calmodulin-dependent protein kinase type II subunit beta isoform X1 [K04515; EC 2.7.11.17]
Camk2a (117719604): calcium/calmodulin-dependent protein kinase type II subunit alpha isoform X1 [K04515; EC 2.7.11.17]
Ins (117722990): insulin [K04526]
117723507: insulin [K04526]
Insr (117697878): insulin receptor isoform X1 [K04527; EC 2.7.10.1]
Insr (143438176): insulin receptor isoform X1 [K04527; EC 2.7.10.1]
Ifng (117696651): interferon gamma [K04687]
Ifng (143435727): interferon gamma [K04687]
Rps6kb1 (117710017): ribosomal protein S6 kinase beta-1 isoform X1 [K04688; EC 2.7.11.1]
Rps6kb2 (117714029): ribosomal protein S6 kinase beta-2 isoform X1 [K04688; EC 2.7.11.1]
Stat3 (117710477): signal transducer and activator of transcription 3 isoform X1 [K04692]
Rela (117722582): transcription factor p65 [K04735]
Il6r (117707604): interleukin-6 receptor subunit alpha [K05055]
Erbb2 (117710649): receptor tyrosine-protein kinase erbB-2 [K05083; EC 2.7.10.1]
Igf1r (117715978): insulin-like growth factor 1 receptor [K05087; EC 2.7.10.1]
Flt1 (117697779): vascular endothelial growth factor receptor 1 isoform X1 [K05096; EC 2.7.10.1]
Flt1 (143438224): vascular endothelial growth factor receptor 1 isoform X1 [K05096; EC 2.7.10.1]
Tek (117709160): angiopoietin-1 receptor isoform X1 [K05121; EC 2.7.10.1]
Ifngr1 (117701112): interferon gamma receptor 1 [K05132]
Ifngr1 (143441018): interferon gamma receptor 1 [K05132]
Ifngr2 (117718220): interferon gamma receptor 2 [K05133]
Il6 (117720807): interleukin-6 [K05405]
Epo (117698316): erythropoietin isoform X1 [K05437]
Epo (143437479): erythropoietin [K05437]
Vegfa (117722213): vascular endothelial growth factor A isoform X1 [K05448]
Igf1 (117696437): insulin-like growth factor I isoform X1 [K05459]
Igf1 (143436043): insulin-like growth factor 1 [K05459]
Angpt1 (117719114): angiopoietin-1 isoform X1 [K05465]
Angpt2 (117721576): angiopoietin-2 [K05466]
Angpt4 (117703641): angiopoietin-4 [K05467]
Plcg2 (117723064): 1-phosphatidylinositol 4,5-bisphosphate phosphodiesterase gamma-2 [K05859; EC 3.1.4.11]
Tfrc (117717751): transferrin receptor protein 1 [K06503]
Cdkn1b (117715314): cyclin-dependent kinase inhibitor 1B [K06624]
Cdkn1a (117724897): cyclin-dependent kinase inhibitor 1 [K06625]
Mtor (117709409): serine/threonine-protein kinase mTOR [K07203; EC 2.7.11.1]
Eif4ebp1 (117721241): eukaryotic translation initiation factor 4E-binding protein 1 [K07205]
Slc2a1 (117708410): solute carrier family 2, facilitated glucose transporter member 1 [K07299]
Hif1a (117697105): hypoxia-inducible factor 1-alpha isoform X1 [K08268]
Hif1a (143437099): hypoxia-inducible factor 1-alpha isoform X1 [K08268]
Epas1 (117716791): endothelial PAS domain-containing protein 1 isoform X1 [K09095]
Arnt (117707489): aryl hydrocarbon receptor nuclear translocator isoform X1 [K09097]
Egln2 (117696281): egl nine homolog 2 isoform X1 [K09592; EC 1.14.11.29]
Egln3 (117717214): egl nine homolog 3 [K09592; EC 1.14.11.29]
Egln1 (117723098): egl nine homolog 1 isoform X1 [K09592; EC 1.14.11.29]
Tlr4 (117709586): toll-like receptor 4 isoform X1 [K10160]
Pdk1 (117703368): pyruvate dehydrogenase (acetyl-transferring) kinase isozyme 1, mitochondrial isoform X1 [K12077; EC 2.7.11.2]
Nppa (117709285): natriuretic peptide A [K12334]
Nos2 (117710677): nitric oxide synthase, inducible isoform X1 [K13241; EC 1.14.13.39]
Nos3 (117720753): nitric oxide synthase, endothelial [K13242; EC 1.14.13.39]
Edn1 (117713961): endothelin-1 [K16366]
Timp1 (117694505): metalloproteinase inhibitor 1 [K16451]
Prkcb (117717067): protein kinase C beta type isoform X1 [K19662; EC 2.7.11.13]
Prkcg (117701003): protein kinase C gamma type isoform X1 [K19663; EC 2.7.11.13]
Prkcg (143440904): protein kinase C gamma type [K19663; EC 2.7.11.13]
Cybb (117694361): cytochrome b-245 heavy chain [K21421; EC 1.-.-.-]
